Dimethylallyl diphosphate biosynthesis in Thalassococcus halodurans

Class: Isoprenoid biosynthesis. Proteins placed by automatic annotation (unreviewed entries).

Sub-pathway: dimethylallyl diphosphate from (2E)-4-hydroxy-3-methylbutenyl diphosphate
Step 1 of 1: 4-hydroxy-3-methylbut-2-enyl diphosphate reductase (EC 1.17.7.4). Genes: ispH (SAMN04488045_0968, A0A1H5UFB0)
  dimethylallyl diphosphate + 2 oxidized [2Fe-2S]-[ferredoxin] + H2O = (2E)-4-hydroxy-3-methylbut-2-enyl diphosphate + 2 reduced [2Fe-2S]-[ferredoxin] + 2 H(+) [RHEA:24825]
  isopentenyl diphosphate + 2 oxidized [2Fe-2S]-[ferredoxin] + H2O = (2E)-4-hydroxy-3-methylbut-2-enyl diphosphate + 2 reduced [2Fe-2S]-[ferredoxin] + 2 H(+) [RHEA:24488]

Sub-pathway: dimethylallyl diphosphate from isopentenyl diphosphate
Step 1 of 1: isopentenyl-diphosphate Delta-isomerase (EC 5.3.3.2). Genes: idi (SAMN04488045_3505, A0A1H6BG41)
  isopentenyl diphosphate = dimethylallyl diphosphate [RHEA:23284]
